Pathway: ATP-dependent chromatin remodeling - Chlamydotis macqueenii (Macqueen's bustard)
KEGG pathway cmac03082
Organism: Chlamydotis macqueenii (Macqueen's bustard) (Eukaryotes > Animals > Birds > other Neoaves)
Derived from the reference map by orthology, which does not show that the pathway is active here.
Class: Genetic Information Processing > Chromosome

Genes
* SMARCA5 (104487141): SWI/SNF-related matrix-associated actin-dependent regulator of chromatin subfamily A member 5 [K11654; EC 5.6.2.-]
* BAZ1A (104481094): bromodomain adjacent to zinc finger domain protein 1A [K11655]
* BAZ1B (104483425): tyrosine-protein kinase BAZ1B [K11658]
* BAZ2B (104482221): bromodomain adjacent to zinc finger domain protein 2B [K26167]
* CHRAC1 (104476434): chromatin accessibility complex protein 1 [K11656]
* POLE3 (104474207): DNA polymerase epsilon subunit 3 [K02326; EC 2.7.7.7]
* RSF1 (104480347): LOW QUALITY PROTEIN: remodeling and spacing factor 1 [K11657]
* SMARCA1 (104487226): probable global transcription activator SNF2L1 [K11727; EC 5.6.2.-]
* BPTF (104487186): nucleosome-remodeling factor subunit BPTF [K11728]
* RBBP4 (104474020): histone-binding protein RBBP4 [K10752]
* RBBP7 (104487355): histone-binding protein RBBP7 [K11659]
* CECR2 (104483379): cat eye syndrome critical region protein 2 [K25830]
* CHD4 (104478069): chromodomain-helicase-DNA-binding protein 4 [K11643; EC 5.6.2.-]
* HDAC1 (104474248): histone deacetylase 1 [K06067; EC 3.5.1.98]
* HDAC2 (104487351): histone deacetylase 2 [K06067; EC 3.5.1.98]
* MBD3 (104478790): methyl-CpG-binding domain protein 3 [K11591]
* MTA1 (104486033): metastasis-associated protein MTA1 [K11660]
* MTA3 (104486630): metastasis-associated protein MTA3-like [K11660]
* GATAD2A (104479307): transcriptional repressor p66-alpha [K23194]
* PHF6 (104474118): PHD finger protein 6 isoform X1 [K23310]
* CDK2AP1 (104482721): cyclin-dependent kinase 2-associated protein 1 isoform X1 [K26454]
* SMARCB1 (104474609): SWI/SNF-related matrix-associated actin-dependent regulator of chromatin subfamily B member 1 [K11648]
* SMARCD2 (104485084): SWI/SNF-related matrix-associated actin-dependent regulator of chromatin subfamily D member 2 [K11650]
* 104474748: SWI/SNF-related matrix-associated actin-dependent regulator of chromatin subfamily D member 3-like [K11650]
* SMARCD1 (104473623): SWI/SNF-related matrix-associated actin-dependent regulator of chromatin subfamily D member 1 [K11650]
* SMARCE1 (104482905): SWI/SNF-related matrix-associated actin-dependent regulator of chromatin subfamily E member 1 [K11651]
* ACTB (104480722): actin, cytoplasmic 2 isoform X1 [K05692]
* 104485657: actin, cytoplasmic type 5 isoform X1 [K05692]
* ACTL6A (104474774): actin-like protein 6A [K11340]
* BCL7B (104476103): B-cell CLL/lymphoma 7 protein family member B [K25605]
* BCL7A (104487557): B-cell CLL/lymphoma 7 protein family member A [K25605]
* SS18 (104483082): protein SSXT [K15623]
* SS18L1 (104484429): calcium-responsive transactivator [K15623]
* ARID1B (104485204): AT-rich interactive domain-containing protein 1B [K11653]
* ARID1A (104487797): AT-rich interactive domain-containing protein 1A [K11653]
* DPF3 (104485423): zinc finger protein DPF3 [K22198]
* ARID2 (104485751): LOW QUALITY PROTEIN: AT-rich interactive domain-containing protein 2-like [K11765]
* PBRM1 (104486402): protein polybromo-1 [K11757]
* BRD7 (104479644): bromodomain-containing protein 7 [K11723]
* PHF10 (104486186): LOW QUALITY PROTEIN: PHD finger protein 10 [K22197]
* BRD9 (104473007): bromodomain-containing protein 9 [K22184]
* BICRAL (104484516): GLTSCR1-like protein [K25613]
* INO80 (104480504): LOW QUALITY PROTEIN: DNA helicase INO80 [K11665; EC 5.6.2.-]
* INO80C (104479151): INO80 complex subunit C [K11667]
* INO80D (104478807): INO80 complex subunit D [K11668]
* NFRKB (104473409): nuclear factor related to kappa-B-binding protein [K11671]
* UCHL5 (104484243): ubiquitin carboxyl-terminal hydrolase isozyme L5 [K05610; EC 3.4.19.12]
* RUVBL1 (104475856): ruvB-like 1 [K04499; EC 5.6.2.4]
* ACTR5 (104473902): actin-related protein 5 [K11672]
* ACTR8 (104479765): actin-related protein 8 [K11673]
* DMAP1 (104474110): DNA methyltransferase 1-associated protein 1 [K11324]
* YEATS4 (104474045): YEATS domain-containing protein 4 [K11341]
* 104483475: histone H2A.V-like [K11251]
* MACROH2A1 (104478945): core histone macro-H2A.1 isoform X1 [K11251]
* MACROH2A2 (104476476): core histone macro-H2A.2 [K11251]
* 104473604: histone H2A type 2-C [K11251]
* 104486273: histone H2A-beta, sperm-like [K11251]
* 104487228: histone H2A-beta, sperm-like [K11251]
* 104487229: histone H2A-beta, sperm-like [K11251]
* H2AZ1 (104474894): histone H2A.Z [K11251]
* 104487403: histone H2A type 2-C-like [K11251]
* ACTR6 (104479493): actin-related protein 6 [K11662]
* EP400 (104473216): E1A-binding protein p400 [K11320; EC 5.6.2.-]
* TRRAP (104483621): transformation/transcription domain-associated protein [K08874]
* MORF4L1 (104484669): mortality factor 4-like protein 1 isoform X1 [K11339]
* MRGBP (104473330): MRG/MORF4L-binding protein [K11343]
* BRD8 (104484222): bromodomain-containing protein 8 [K11321]
* ING3 (104485161): inhibitor of growth protein 3 [K11319]
* EPC2 (104487222): enhancer of polycomb homolog 2 [K11322]
* EPC1 (104487527): enhancer of polycomb homolog 1 isoform X1 [K11322]
* MEAF6 (104478030): chromatin modification-related protein MEAF6 [K11344]
